Organism: Carica papaya
Source: MapMan bin assignment (PLAZA 5.0)

Genes assigned to this bin (17):
Cpa.g.sc13.61, Cpa.g.sc59.97, Cpa.g.sc7.38, Cpa.g.sc92.87, Cpa.g.sc14.63, Cpa.g.sc1.41, Cpa.g.sc48.40, Cpa.g.sc107.39, Cpa.g.sc84.103, Cpa.g.sc209.26, Cpa.g.sc131.67, Cpa.g.sc66.11, Cpa.g.sc6.128, Cpa.g.sc6.126, Cpa.g.sc5.310, Cpa.g.sc743.2, Cpa.g.sc6.125

MapMan bin: Phytohormone action > signalling peptides > NCRP (non-cysteine-rich-peptide) category > CLE-peptide activity > CLE-precursor polypeptide
Identifier: 11.10.1.10.1
Parent bin: Phytohormone action > signalling peptides > NCRP (non-cysteine-rich-peptide) category > CLE-peptide activity
